MapMan bin: RNA processing > organelle machinery > pre-mRNA splicing > plastidial RNA splicing > group-II intron splicing > CRS2-CAF splicing factor complexes
Species: Sorghum bicolor
Database: MapMan bin assignment (PLAZA 5.0)
Identifier: 16.11.4.1.1.9
Parent bin: RNA processing > organelle machinery > pre-mRNA splicing > plastidial RNA splicing > group-II intron splicing
Child terms with annotated genes: RNA processing > organelle machinery > pre-mRNA splicing > plastidial RNA splicing > group-II intron splicing > CRS2-CAF splicing factor complexes > component CRS2 (1); RNA processing > organelle machinery > pre-mRNA splicing > plastidial RNA splicing > group-II intron splicing > CRS2-CAF splicing factor complexes > component CAF (2)

RNA processing > organelle machinery > pre-mRNA splicing > plastidial RNA splicing > group-II intron splicing > CRS2-CAF splicing factor complexes > component CRS2 (1):
- LOC8061362 (chloroplastic group IIB intron splicing facilitator CRS2, chloroplastic)

RNA processing > organelle machinery > pre-mRNA splicing > plastidial RNA splicing > group-II intron splicing > CRS2-CAF splicing factor complexes > component CAF (2):
- LOC8060570 (CRS2-associated factor 1, chloroplastic)
- LOC8075295 (CRS2-associated factor 2, chloroplastic)
